Serine Biosynthesis and Metabolism (SMP0391919, PW401482)

Organism: Citrobacter amalonaticus Y19
Category: Metabolite Pathway / Metabolic
Propagated by homology from SMP0000829

Summary:
Serine biosynthesis is a major metabolic pathway in E. coli. Its end product, serine, is not only used in protein synthesis, but also as a precursor for the biosynthesis of glycine, cysteine, tryptophan, and phospholipids. In addition, it directly or indirectly serves as a source of one-carbon units for the biosynthesis of various compounds. The biosynthesis of serine starts with 3-phosphoglyceric acid being metabolized by a NAD driven D-3-phosphoglycerate dehydrogenase / α-ketoglutarate reductase resulting in the release of a NADH, a hydrogen ion and a phosphohydroxypyruvic acid. The latter compound then interacts with an L-glutamic acid through a 3-phosphoserine aminotransferase / phosphohydroxythreonine aminotransferase resulting in oxoglutaric acid and DL-D-phosphoserine. The DL-D-phosphoserine can also be imported into the cytoplasm through a phosphonate ABC transporter. The DL-D-phosphoserine is dephosphorylated by interacting with a water molecule through a phosphoserine phosphatase resulting in the release of a phosphate and an L-serine L-serine is then metabolized by being dehydrated through either a L-serine dehydratase 2 or a L-serine dehydratase 1 resulting in the release of a water molecule, a hydrogen ion and a 2-aminoacrylic acid. The latter compound is an isomer of a 2-iminopropanoate which reacts spontaneously with a water molecule and a hydrogen ion resulting in the release of Ammonium and pyruvic acid. Pyruvic acid then interacts with a coenzyme A through a NAD driven pyruvate dehydrogenase complex resulting in the release of a NADH, a carbon dioxide and an acetyl-CoA.

Proteins:
Threonine/serine transporter tdcC; serine/threonine protein kinase; Glyoxylate/hydroxypyruvate reductase B; Amino acid ABC transporter; 5'-nucleotidase; GTP pyrophosphokinase; Pyruvate dehydrogenase; RELA

Genes in the diagram:
F384_21660

Compounds and other labels in the diagram:
2-Aminoacrylic acid; 2-iminopropanoate; 3-Phosphoglyceric acid; 4Fe-4S; Acetyl-CoA; Adenosine diphosphate; Adenosine triphosphate; Ammonium; Carbon dioxide; Coenzyme A; DL-O-Phosphoserine; Hydrogen Ion; L-Glutamic acid; L-Serine; NAD; NADH; Oxoglutaric acid; Phosphate; Phosphohydroxypyruvic acid; Protein; Pyruvic acid; Water

Reactions among these elements:
1. 2-Aminoacrylic acid => 2-iminopropanoate
2. 2-iminopropanoate + Water + Hydrogen Ion => Ammonium + Pyruvic acid
3. NAD + Coenzyme A + Pyruvic acid => Acetyl-CoA + Carbon dioxide + NADH